MapMan bin: Protein biosynthesis > ribosome biogenesis > small ribosomal subunit (SSU) > SSU proteome > component RPS15
Species: Asparagus officinalis
Database: MapMan bin assignment (PLAZA 5.0)
Identifier: 17.1.3.1.16
Parent bin: Protein biosynthesis > ribosome biogenesis > small ribosomal subunit (SSU) > SSU proteome

Genes assigned to this bin (2):
- evm.TU.AsparagusV1_03.587.V1.1
- evm.TU.AsparagusV1_07.3184.V1.1
